# Sulfoquinovose metabolism - Paracoccus marcusii
KEGG pathway pmau00566
Organism: Paracoccus marcusii (Prokaryotes > Bacteria > Alphaproteobacteria > Paracoccus)
Derived from the reference map by orthology, which does not show that the pathway is active here.

## Reactions
- UDP-glucose => UDP-6-sulfoquinovose. UDP-glucose + Sulfite <=> UDP-6-sulfoquinovose + H2O (R05775, EC 3.13.1.1). Catalysed by UDP-sulfoquinovose synthase: fcl (CP157_01433).
- 6-Dehydro-D-glucose => D-Glucose. D-Glucose + NADP+ <=> 6-Dehydro-D-glucose + NADPH + H+ (R12997, EC 1.1.1.432). Catalysed by 6-dehydroglucose reductase: ydhF (CP157_00413).
- (2R)-3-Sulfolactate <=> 3-Sulfopyruvate. (2R)-3-Sulfolactate + NAD+ <=> 3-Sulfopyruvate + NADH + H+ (R07136, EC 1.1.1.37). Catalysed by malate dehydrogenase: mdh_1 (CP157_01941).

## Other genes on the map
- ssuD (CP157_00414): sulfoquinovose monooxygenase [K26058; EC 1.14.14.181]
- ntaB (CP157_00412): sulfoquinovose monooxygenase component [K28637; EC 1.5.1.42]

## Modules complete in this genome
- Sulfoquinovose degradation, sulfoquinovose => glucose (M01051)
